# O-Antigen nucleotide sugar biosynthesis - Pseudalkalibacillus nanhaiensis
KEGG pathway pnh00541
Organism: Pseudalkalibacillus nanhaiensis (Prokaryotes > Bacteria > Bacilli > Pseudalkalibacillus)
Projected from a reference pathway through KEGG orthologs, so not all of it need apply to this organism.
Only part of this genome's gene assignments is listed here.
Class: Metabolism > Glycan biosynthesis and metabolism

## CMP-KDO biosynthesis, ribulose-5P => CMP-KDO (module M00063, partly present)
1. D-Ribulose 5-phosphate <=> D-Arabinose 5-phosphate. Reaction R01530.
2. D-Arabinose 5-phosphate => 3-Deoxy-D-manno-octulosonate 8-phosphate. 3-Deoxy-D-manno-octulosonate 8-phosphate + Orthophosphate <=> Phosphoenolpyruvate + D-Arabinose 5-phosphate + H2O (R03254, EC 2.5.1.55). Catalysed by 2-dehydro-3-deoxyphosphooctonate aldolase (KDO 8-P synthase): kdsA (V1497_17060).
3. 3-Deoxy-D-manno-octulosonate 8-phosphate => 3-Deoxy-D-manno-octulosonate. 3-Deoxy-D-manno-octulosonate 8-phosphate + H2O <=> 3-Deoxy-D-manno-octulosonate + Orthophosphate (R03350, EC 3.1.3.45). Catalysed by 3-deoxy-D-manno-octulosonate 8-phosphate phosphatase (KDO 8-P phosphatase): V1497_17050.
4. 3-Deoxy-D-manno-octulosonate => CMP-3-deoxy-D-manno-octulosonate. Reaction R03351.

## Further reactions
* UDP-2-acetamido-2,6-dideoxy-beta-L-talose <=> UDP-N-acetyl-beta-L-fucosamine (R10676, EC 5.1.3.28). Catalysed by UDP-N-acetyl-L-fucosamine synthase: wecB (V1497_17090).
* UDP-N-acetyl-alpha-D-glucosamine <=> UDP-N-acetyl-D-mannosamine (R00420, EC 5.1.3.14). Catalysed by UDP-N-acetylglucosamine 2-epimerase (non-hydrolysing): wecB (V1497_07165), wecB (V1497_16860).
* D-Glucose 1-phosphate <=> UDP-glucose. UTP + D-Glucose 1-phosphate <=> Diphosphate + UDP-glucose (R00289, EC 2.7.7.9). Catalysed by UTP--glucose-1-phosphate uridylyltransferase: galU (V1497_09215), galU (V1497_17135).
* N-Acetyl-alpha-D-glucosamine 1-phosphate => UDP-N-acetyl-alpha-D-glucosamine. UTP + N-Acetyl-alpha-D-glucosamine 1-phosphate <=> Diphosphate + UDP-N-acetyl-alpha-D-glucosamine (R00416, EC 2.7.7.23). Catalysed by bifunctional UDP-N-acetylglucosamine pyrophosphorylase / glucosamine-1-phosphate N-acetyltransferase: glmU (V1497_00330).
